allMatrix (Yeast-Species-GEMs, otherchanges): Galactose metabolism
Organism: Saccharomyces cerevisiae S288C
14 reactions and 45 genes.

1. alpha-glucosidase, EC 3.2.1.10, 3.2.1.20
   H2O + maltose → 2 D-glucose  (cytoplasm)
   Genes: IMA2 or yHMPu5000034749_Lipomyces_mesembrius@Seq_187 or yHMPu5000034761_Lipomyces_lipofer@Seq_483 or Lipomyces_starkeyi@Seq_8594 or yHMPu5000034950_Citeromyces_hawaiiensis@Seq_1909 or Lipomyces_starkeyi@Seq_4367 or yHMPu5000034761_Lipomyces_lipofer@Seq_5342 or yHMPu5000034749_Lipomyces_mesembrius@Seq_1020 or Arthrobotrys_oligospora@Seq_1534 or yHMPu5000034760_Lipomyces_kononenkoae@Seq_5795 or yHMPu5000034761_Lipomyces_lipofer@Seq_2576 or yHMPu5000034675_Blastobotrys_mokoenaii@Seq_4360 or Kuraishia_capsulata@Seq_12 or yHMPu5000035674_Kregervanrija_delftensis@Seq_1300 or Aspergillus_nidulans@Seq_5838 or yHMPu5000041678_Debaryomyces_prosopidis@Seq_3265 or yHMPu5000034754_Lipomyces_arxii@Seq_4260 or yHMPu5000034761_Lipomyces_lipofer@Seq_2248 or yHMPu5000034761_Lipomyces_lipofer@Seq_1374 or Metschnikowia_arizonensis@Seq_4652 or yHMPu5000034761_Lipomyces_lipofer@Seq_981 or Metschnikowia_cerradonensis@Seq_2033 or Metschnikowia_cerradonensis@Seq_2312 or yHMPu5000026142_Citeromyces_matritensis@Seq_1149 or yHMPu5000026137_Ambrosiozyma_ambrosiae@Seq_2433 or Metschnikowia_hamakuensis@Seq_5036 or Lipomyces_starkeyi@Seq_89 or yHMPu5000034952_Citeromyces_siamensis@Seq_9979 or Botrytis_cinerea@Seq_10177 or Metschnikowia_ipomoeae@Seq_5124 or Lipomyces_starkeyi@Seq_958 or yHMPu5000034952_Citeromyces_siamensis@Seq_674

2. hexokinase (D-glucose:ATP), EC 2.7.1.1, 2.7.1.2
   ATP + D-glucose → ADP + D-glucose 6-phosphate + H+  (cytoplasm)
   Genes: NGK1 or EMI2 or HXK2

3. phosphoglucomutase, EC 5.4.2.2
   D-glucose 6-phosphate ⇌ D-glucose 1-phosphate  (cytoplasm)
   Genes: PGM1

4. UDPglucose--hexose-1-phosphate uridylyltransferase, EC 2.7.7.12
   alpha-D-galactose 1-phosphate + UDP-D-glucose ⇌ D-glucose 1-phosphate + UDP-D-galactose  (cytoplasm)
   Genes: GAL7

5. UTP-glucose-1-phosphate uridylyltransferase, EC 2.7.7.9
   D-glucose 1-phosphate + H+ + UTP ⇌ diphosphate + UDP-D-glucose  (cytoplasm)
   Genes: YHL012W or UGP1

6. UDPglucose 4-epimerase, EC 5.1.3.2, 5.1.3.3
   UDP-D-glucose ⇌ UDP-D-galactose  (cytoplasm)
   Genes: GAL10

7. galactokinase, EC 2.7.1.6
   ATP + D-galactose → ADP + alpha-D-galactose 1-phosphate + H+  (cytoplasm)
   Genes: GAL1

8. galactose-1-phosphate uridylyltransferase, EC 2.7.7.12
   alpha-D-galactose 1-phosphate + H+ + UTP → diphosphate + UDP-D-galactose  (cytoplasm)
   Genes: GAL7 or Saprochaete_clavata@Seq_4027

9. hexokinase (D-fructose:ATP), EC 2.7.1.1
   ATP + D-fructose → ADP + D-fructose 6-phosphate + H+  (cytoplasm)
   Genes: NGK1 or HXK2

10. phosphofructokinase, EC 2.7.1.11
   ATP + D-fructose 6-phosphate → ADP + D-fructose 1,6-bisphosphate + H+  (cytoplasm)
   Genes: PFK1

11. hexokinase (D-mannose:ATP), EC 2.7.1.1
   ATP + D-mannose → ADP + D-mannose 6-phosphate + H+  (cytoplasm)
   Genes: NGK1 or HXK2

12. phosphofructokinase (s7p), EC 2.7.1.11
   ATP + sedoheptulose 7-phosphate → ADP + H+ + sedoheptulose 1,7-bisphosphate  (cytoplasm)
   Genes: PFK1

13. phosphopentomutase, EC 5.4.2.2, 5.4.2.7
   alpha-D-ribose 1-phosphate(2-) ⇌ ribose-5-phosphate  (cytoplasm)
   Genes: PGM1 or PRM15

14. sucrose hydrolyzing enxyme, EC 3.2.1.26
   H2O + sucrose → D-fructose + D-glucose  (extracellular)
   Genes: SUC2

Genes: IMA2, yHMPu5000034749_Lipomyces_mesembrius@Seq_187, yHMPu5000034761_Lipomyces_lipofer@Seq_483, Lipomyces_starkeyi@Seq_8594, yHMPu5000034950_Citeromyces_hawaiiensis@Seq_1909, Lipomyces_starkeyi@Seq_4367, yHMPu5000034761_Lipomyces_lipofer@Seq_5342, yHMPu5000034749_Lipomyces_mesembrius@Seq_1020, Arthrobotrys_oligospora@Seq_1534, yHMPu5000034760_Lipomyces_kononenkoae@Seq_5795, yHMPu5000034761_Lipomyces_lipofer@Seq_2576, yHMPu5000034675_Blastobotrys_mokoenaii@Seq_4360, Kuraishia_capsulata@Seq_12, yHMPu5000035674_Kregervanrija_delftensis@Seq_1300, Aspergillus_nidulans@Seq_5838, yHMPu5000041678_Debaryomyces_prosopidis@Seq_3265, yHMPu5000034754_Lipomyces_arxii@Seq_4260, yHMPu5000034761_Lipomyces_lipofer@Seq_2248, yHMPu5000034761_Lipomyces_lipofer@Seq_1374, Metschnikowia_arizonensis@Seq_4652, yHMPu5000034761_Lipomyces_lipofer@Seq_981, Metschnikowia_cerradonensis@Seq_2033, Metschnikowia_cerradonensis@Seq_2312, yHMPu5000026142_Citeromyces_matritensis@Seq_1149, yHMPu5000026137_Ambrosiozyma_ambrosiae@Seq_2433, Metschnikowia_hamakuensis@Seq_5036, Lipomyces_starkeyi@Seq_89, yHMPu5000034952_Citeromyces_siamensis@Seq_9979, Botrytis_cinerea@Seq_10177, Metschnikowia_ipomoeae@Seq_5124, Lipomyces_starkeyi@Seq_958, yHMPu5000034952_Citeromyces_siamensis@Seq_674, GAL1, GAL7, Saprochaete_clavata@Seq_4027, NGK1, HXK2, EMI2, PFK1, PGM1, PRM15, SUC2, GAL10, YHL012W, UGP1